Polyamine metabolism > putrescine
Arabidopsis thaliana, MapMan bin assignment (Mercator4 X4, Ensembl Plants 39)

Identifier: 8.1
Parent bin: Polyamine metabolism
Child terms with annotated genes: Polyamine metabolism > putrescine > synthesis (3); Polyamine metabolism > putrescine > degradation (7)

Polyamine metabolism > putrescine > synthesis (3):
NLP1 ADC2 EMB1873

Polyamine metabolism > putrescine > degradation (7):
AT4G12290, AT1G31690, AT4G12280, AT3G43670, AO1, AT1G31710, AT1G31670
